Organism: Perca fluviatilis. Proteins placed by automatic annotation (unreviewed entries).

Sub-pathway: (S)-allantoin from urate
Step 1 of 3: factor independent urate hydroxylase (EC 1.7.3.3). Genes: PFLUV_G00109730 (A0A6A5F937)
  urate + O2 + H2O = 5-hydroxyisourate + H2O2 [RHEA:21368]
Step 3 of 3: 2-oxo-4-hydroxy-4-carboxy-5-ureidoimidazoline decarboxylase (EC 4.1.1.97). Genes: PFLUV_G00255930 (A0A6A5EGI0)
  5-hydroxy-2-oxo-4-ureido-2,5-dihydro-1H-imidazole-5-carboxylate + H(+) = (S)-allantoin + CO2 [RHEA:26301]

Pathway: urate degradation (purine metabolism) in Perca fluviatilis.
